Glutathione metabolism in Croceibacterium mercuriale

Class: Sulfur metabolism. Proteins placed by automatic annotation (unreviewed entries).

Member: gamma-glutamyltransferase (EC 2.3.2.2); glutathione gamma-glutamate hydrolase (EC 3.4.19.13). Genes: PK98_12320 (A0A0B2BXM1)
  an N-terminal (5-L-glutamyl)-[peptide] + an alpha-amino acid = 5-L-glutamyl amino acid + an N-terminal L-alpha-aminoacyl-[peptide] [RHEA:23904]
  glutathione + H2O = L-cysteinylglycine + L-glutamate [RHEA:28807]
  an S-substituted glutathione + H2O = an S-substituted L-cysteinylglycine + L-glutamate [RHEA:59468]
